L-proline degradation into L-glutamate in Micromonospora echinofusca

Class: Amino-acid degradation. Proteins placed by automatic annotation (unreviewed entries).

Sub-pathway: L-glutamate from L-proline
Step 1 of 2: proline dehydrogenase (EC 1.5.5.2). Genes: GA0070610_0138 (A0A1C5G2I0), GA0070610_2872 (A0A1C5GA36)
  L-proline + a quinone = (S)-1-pyrroline-5-carboxylate + a quinol + H(+) [RHEA:23784]
Step 2 of 2: L-glutamate gamma-semialdehyde dehydrogenase (EC 1.2.1.88). Genes: GA0070610_4584 (A0A1C5GF90)
  L-glutamate 5-semialdehyde + NAD(+) + H2O = L-glutamate + NADH + 2 H(+) [RHEA:30235]
